F511_38750 targets
Dorcoceras hygrometricum, PlantRegMap

Method: promoter scan with the factor's binding motif, no further support

Genes with the motif in their promoter (1045):
F511_03192, F511_31078, F511_28357, F511_18713, F511_44570, F511_13301, F511_37793, F511_42978, F511_05499, F511_01820, F511_10035, F511_24304, F511_39750, F511_05736, F511_24788, F511_06908, F511_29743, F511_28787, F511_06280, F511_30422, F511_32186, F511_43547, F511_12983, F511_33281, F511_39306,
F511_23015, F511_21472, F511_36445, F511_37577, F511_35138, F511_39655, F511_02688, F511_17372, F511_11299, F511_22846, F511_30388, F511_41137, F511_10185, F511_08657, F511_43777, F511_38278, F511_00600, F511_22075, F511_25066, F511_05249, F511_17388, F511_24130, F511_11648, F511_34996, F511_16233,
F511_05701, F511_00816, F511_44965, F511_03398, F511_39535, F511_01196, F511_01637, F511_38745, F511_36646, F511_40697, F511_20427, F511_08480, F511_04204, F511_23063, F511_37681, F511_01012, F511_00059, F511_31980, F511_15735, F511_19841, F511_00373, F511_00241, F511_14647, F511_22532, F511_12358,
F511_11386, F511_20002, F511_16720, F511_04021, F511_06616, F511_30740, F511_32075, F511_25795, F511_25521, F511_33585, F511_26122, F511_41486, F511_44865, F511_35670, F511_12039, F511_29086, F511_43195, F511_07427, F511_28171, F511_16444, F511_33757, F511_11868, F511_07476, F511_18289, F511_38983,
F511_11444, F511_44648, F511_18093, F511_18917, F511_43452, F511_41551, F511_35206, F511_20861, F511_35748, F511_21796, F511_23458, F511_07024, F511_15135, F511_20275, F511_31270, F511_13807, F511_17375, F511_14730, F511_21021, F511_12969, F511_17661, F511_06294, F511_41906, F511_37532, F511_00631,
F511_19957, F511_16584, F511_27020, F511_45319, F511_06772, F511_27386, F511_04044, F511_37600, F511_06828, F511_21514, F511_19180, F511_00684, F511_39700, F511_44429, F511_45394, F511_19650, F511_02207, F511_40792, F511_34884, F511_04002, F511_45064, F511_33081, F511_22050, F511_28449, F511_11056,
F511_47501, F511_07442, F511_25544, F511_46570, F511_08086, F511_32877, F511_33633, F511_41391, F511_43520, F511_00509, F511_27701, F511_15521, F511_45824, F511_25768, F511_07712, F511_43828, F511_02661, F511_19354, F511_10059, F511_09753, F511_20560, F511_40360, F511_39709, F511_32893, F511_25032,
F511_09825, F511_29764, F511_38952, F511_22484, F511_34350, F511_34943, F511_10293, F511_01941, F511_32800, F511_31063, F511_44061, F511_34636, F511_00342, F511_33991, F511_14377, F511_08168, F511_25250, F511_13122, F511_36386, F511_05703, F511_08024, F511_33116, F511_08566, F511_07172, F511_19091,
F511_23363, F511_27935, F511_39039, F511_05539, F511_30352, F511_18077, F511_09853, F511_00079, F511_23570, F511_44915, F511_18872, F511_16189, F511_37805, F511_11002, F511_38022, F511_27199, F511_00385, F511_20050, F511_34642, F511_20545, F511_43067, F511_36143, F511_38367, F511_33285, F511_41139,
F511_09869, F511_25689, F511_34977, F511_04954, F511_05866, F511_16263, F511_18973, F511_24089, F511_30327, F511_06888, F511_17663, F511_00084, F511_00864, F511_20227, F511_43715, F511_38117, F511_12795, F511_29217, F511_27242, F511_35483, F511_06874, F511_16943, F511_18706, F511_41587, F511_01806,
F511_39618, F511_21628, F511_08958, F511_15435, F511_16475, F511_03616, F511_24925, F511_27363, F511_34736, F511_28729, F511_01331, F511_24869, F511_03845, F511_19287, F511_05401, F511_34186, F511_21941, F511_06291, F511_23821, F511_31862, F511_27514, F511_13904, F511_24228, F511_09554, F511_36831,
F511_46437, F511_12005, F511_26557, F511_00871, F511_45542, F511_31035, F511_25304, F511_25534, F511_36579, F511_16033, F511_04016, F511_17773, F511_41883, F511_19096, F511_25347, F511_34460, F511_34288, F511_02509, F511_47241, F511_44114, F511_44208, F511_31549, F511_16251, F511_25828, F511_11784,
F511_32390, F511_27846, F511_41543, F511_35902, F511_34548, F511_04775, F511_20997, F511_30747, F511_16325, F511_13790, F511_29143, F511_29937, F511_39502, F511_13502, F511_04887, F511_44186, F511_23028, F511_43324, F511_12558, F511_26776, F511_04652, F511_45501, F511_14098, F511_17727, F511_35112,
F511_44881, F511_17009, F511_31244, F511_12494, F511_04398, F511_19614, F511_06561, F511_16635, F511_27253, F511_05732, F511_23243, F511_06075, F511_02684, F511_27976, F511_05496, F511_12165, F511_13119, F511_00968, F511_11321, F511_01996, F511_34924, F511_07068, F511_01427, F511_26368, F511_18253,
F511_10935, F511_46419, F511_31191, F511_36028, F511_27839, F511_26742, F511_18638, F511_26134, F511_02215, F511_03592, F511_31474, F511_22721, F511_32451, F511_00235, F511_38552, F511_24071, F511_40103, F511_38724, F511_05406, F511_23996, F511_07465, F511_12943, F511_19213, F511_27243, F511_33542,
F511_02860, F511_21010, F511_43778, F511_23660, F511_27622, F511_41257, F511_16674, F511_25489, F511_06247, F511_05337, F511_20246, F511_36611, F511_19979, F511_32116, F511_01006, F511_17958, F511_21486, F511_43696, F511_03191, F511_00067, F511_15717, F511_42491, F511_12526, F511_24459, F511_25133,
F511_43809, F511_38396, F511_29685, F511_18628, F511_03462, F511_30073, F511_22041, F511_01639, F511_12229, F511_12201, F511_42599, F511_04160, F511_22999, F511_05827, F511_27909, F511_43741, F511_28502, F511_26559, F511_09211, F511_44773, F511_11752, F511_35715, F511_45994, F511_25440, F511_33299,
F511_15300, F511_42847, F511_10949, F511_07045, F511_11634, F511_07196, F511_21564, F511_44771, F511_40608, F511_25004, F511_26915, F511_08941, F511_08263, F511_11934, F511_26005, F511_31308, F511_10188, F511_40157, F511_05989, F511_00323, F511_19036, F511_12028, F511_21741, F511_14046, F511_40915,
F511_06509, F511_10484, F511_01054, F511_20601, F511_32591, F511_23047, F511_28650, F511_25164, F511_42911, F511_28262, F511_43064, F511_26317, F511_18668, F511_26467, F511_04619, F511_27072, F511_20049, F511_05191, F511_28371, F511_23228, F511_27520, F511_21644, F511_28509, F511_25748, F511_22906,
F511_00015, F511_33314, F511_36262, F511_20536, F511_27651, F511_34395, F511_01329, F511_25854, F511_29723, F511_39809, F511_13527, F511_37547, F511_17946, F511_33258, F511_02149, F511_03193, F511_21559, F511_13804, F511_12086, F511_33483, F511_33870, F511_43444, F511_33353, F511_34703, F511_17286,
F511_02875, F511_38358, F511_16979, F511_05569, F511_07743, F511_14015, F511_32814, F511_44339, F511_35409, F511_36692, F511_44243, F511_37555, F511_04886, F511_45560, F511_24196, F511_27017, F511_24978, F511_24734, F511_00442, F511_24242, F511_28862, F511_44048, F511_23709, F511_35625, F511_34966,
F511_22698, F511_00942, F511_29237, F511_39460, F511_21763, F511_12057, F511_13115, F511_06906, F511_40699, F511_12631, F511_34191, F511_13816, F511_27847, F511_35611, F511_08440, F511_29517, F511_09602, F511_24332, F511_12774, F511_12563, F511_34174, F511_29717, F511_14977, F511_11422, F511_41643,
F511_40067, F511_26297, F511_26310, F511_11568, F511_15951, F511_26874, F511_11005, F511_12221, F511_46704, F511_46255, F511_31559, F511_00686, F511_02153, F511_27005, F511_38481, F511_23308, F511_47111, F511_21712, F511_31545, F511_20404, F511_05886, F511_37068, F511_33648, F511_30943, F511_18014,
F511_04032, F511_08464, F511_43933, F511_21388, F511_41775, F511_01560, F511_03743, F511_32530, F511_04221, F511_19232, F511_35858, F511_47387, F511_13725, F511_16590, F511_34358, F511_20434, F511_23715, F511_05509, F511_13998, F511_25010, F511_21735, F511_14081, F511_45292, F511_44898, F511_36711,
F511_25246, F511_10608, F511_22526, F511_24549, F511_46108, F511_42426, F511_19572, F511_07894, F511_10280, F511_41696, F511_18132, F511_10207, F511_37631, F511_00387, F511_20190, F511_07135, F511_12710, F511_37543, F511_36432, F511_32017, F511_19598, F511_12306, F511_14820, F511_23616, F511_15274,
F511_02458, F511_23361, F511_17140, F511_00941, F511_44167, F511_20818, F511_10937, F511_18235, F511_42895, F511_06659, F511_16615, F511_22920, F511_17771, F511_12588, F511_04415, F511_05913, F511_32834, F511_17110, F511_24849, F511_15624, F511_22716, F511_45327, F511_31456, F511_03454, F511_28017,
F511_32758, F511_46927, F511_20706, F511_41817, F511_28006, F511_05142, F511_39880, F511_04066, F511_43571, F511_45742, F511_08344, F511_08665, F511_00851, F511_25401, F511_23620, F511_11234, F511_08151, F511_26551, F511_35343, F511_25896, F511_13530, F511_41805, F511_17389, F511_14216, F511_12338,
F511_00265, F511_45607, F511_33781, F511_04778, F511_43824, F511_06431, F511_31774, F511_43154, F511_26429, F511_18291, F511_07621, F511_14871, F511_43989, F511_07841, F511_24343, F511_02541, F511_03104, F511_11050, F511_17162, F511_08817, F511_41388, F511_23673, F511_43581, F511_39372, F511_37807,
F511_37437, F511_19037, F511_44835, F511_04277, F511_37127, F511_29169, F511_38092, F511_29968, F511_41683, F511_43779, F511_07312, F511_23430, F511_33058, F511_37352, F511_31379, F511_01187, F511_13652, F511_17360, F511_47657, F511_00596, F511_20573, F511_40140, F511_09609, F511_39760, F511_42406,
F511_29460, F511_30819, F511_23790, F511_45009, F511_13447, F511_01907, F511_06939, F511_15880, F511_39805, F511_30763, F511_29108, F511_26709, F511_40048, F511_09997, F511_16158, F511_09471, F511_26355, F511_43054, F511_26299, F511_19248, F511_10761, F511_28339, F511_26392, F511_10673, F511_01627,
F511_21291, F511_34863, F511_10329, F511_12453, F511_44642, F511_14426, F511_00693, F511_40574, F511_29993, F511_18579, F511_14438, F511_31529, F511_29238, F511_09076, F511_23728, F511_24874, F511_15967, F511_13283, F511_15952, F511_39329, F511_37007, F511_07858, F511_06277, F511_00173, F511_36659,
F511_26129, F511_38391, F511_39451, F511_00504, F511_10897, F511_02777, F511_17474, F511_08753, F511_04792, F511_34852, F511_18129, F511_33430, F511_17569, F511_40393, F511_25927, F511_34772, F511_02936, F511_18251, F511_10079, F511_23075, F511_26626, F511_16002, F511_03394, F511_09927, F511_31355,
F511_03700, F511_25337, F511_15204, F511_41110, F511_17391, F511_06129, F511_05359, F511_06930, F511_30665, F511_42329, F511_11703, F511_01096, F511_18641, F511_01181, F511_06870, F511_08963, F511_23474, F511_10645, F511_02209, F511_18139, F511_17988, F511_18649, F511_20467, F511_00940, F511_34370,
F511_30468, F511_17769, F511_12668, F511_33394, F511_29773, F511_29870, F511_34066, F511_16032, F511_29147, F511_26722, F511_35701, F511_12329, F511_29199, F511_00905, F511_29780, F511_37335, F511_41176, F511_40485, F511_31415, F511_21845, F511_37391, F511_18461, F511_43295, F511_15060, F511_44374,
F511_37556, F511_37782, F511_30020, F511_18537, F511_39472, F511_38933, F511_01919, F511_28521, F511_15047, F511_02708, F511_32829, F511_17915, F511_42257, F511_38619, F511_34026, F511_04571, F511_07703, F511_20922, F511_00701, F511_40763, F511_21492, F511_33843, F511_11403, F511_11437, F511_04782,
F511_33475, F511_24709, F511_06834, F511_32115, F511_36486, F511_27648, F511_15772, F511_30744, F511_14161, F511_09806, F511_32937, F511_29525, F511_22840, F511_19952, F511_16087, F511_04073, F511_17553, F511_09953, F511_14184, F511_01928, F511_12239, F511_30733, F511_26649, F511_44458, F511_43924,
F511_18468, F511_38125, F511_22466, F511_31494, F511_00374, F511_33904, F511_30780, F511_01999, F511_17311, F511_42305, F511_24439, F511_14743, F511_05201, F511_23645, F511_18584, F511_41602, F511_31568, F511_36019, F511_24827, F511_05294, F511_40935, F511_29673, F511_38761, F511_30259, F511_27335,
F511_20198, F511_14020, F511_26645, F511_02142, F511_29127, F511_07109, F511_42007, F511_15850, F511_39108, F511_12709, F511_02790, F511_37034, F511_02292, F511_09714, F511_41803, F511_05769, F511_25227, F511_12121, F511_05923, F511_04801, F511_11107, F511_34361, F511_07491, F511_39412, F511_06009,
F511_43118, F511_14102, F511_40405, F511_19711, F511_36554, F511_24469, F511_22799, F511_15315, F511_10266, F511_34655, F511_11291, F511_27235, F511_37838, F511_35764, F511_35826, F511_30769, F511_45988, F511_38712, F511_19306, F511_44309, F511_10483, F511_36680, F511_14057, F511_06203, F511_02562,
F511_10392, F511_45613, F511_37776, F511_23287, F511_04694, F511_21426, F511_06629, F511_44811, F511_22966, F511_43193, F511_29894, F511_11873, F511_25051, F511_17297, F511_07655, F511_39461, F511_12570, F511_05263, F511_15685, F511_06804, F511_07089, F511_03965, F511_06936, F511_29571, F511_44557,
F511_30544, F511_26762, F511_41569, F511_40599, F511_21734, F511_02980, F511_33754, F511_12234, F511_32353, F511_04489, F511_32205, F511_14325, F511_14346, F511_24011, F511_01877, F511_23230, F511_02527, F511_39838, F511_02290, F511_20492, F511_36074, F511_02641, F511_24997, F511_42386, F511_11261,
F511_29214, F511_06469, F511_42924, F511_17060, F511_45852, F511_37492, F511_29257, F511_21767, F511_29771, F511_05420, F511_22518, F511_37350, F511_19251, F511_08198, F511_29920, F511_35410, F511_00622, F511_04430, F511_10109, F511_27050
